16S rRNA modification in Luteimicrobium xylanilyticum HY-24

Genome GCF_009429125.1 (Actinomycetota); 11 of 16 orthologous groups present.

- RsmA, 16S rRNA A1518 and A1519 N6-dimethyltransferase RsmA/KsgA/DIM1 (COG0030; EC 2.1.1.182): KDY119_RS14120 (WP_036947115.1, 289 aa)
- RsmB, 16S rRNA C967 or C1407 C5-methylase, RsmB/RsmF family (COG0144; EC 2.1.1.176): KDY119_RS09115 (WP_153022225.1, 516 aa)
- RsmC, 16S rRNA G1207 or 23S rRNA G1835 methylase RsmC/RlmG (COG2813; EC 2.1.1.172;EC 2.1.1.174): KDY119_RS07320 (WP_036952540.1, 213 aa), KDY119_RS13525 (WP_227994349.1, 413 aa)
- RsmD, 16S rRNA G966 N2-methylase RsmD (COG0742; EC 2.1.1.171): KDY119_RS11700 (WP_153022345.1, 200 aa)
- RsmE, 16S rRNA U1498 N3-methylase RsmE (COG1385; EC 2.1.1.193): KDY119_RS10975 (WP_153022301.1, 262 aa)
- RsmG, 16S rRNA G527 N7-methylase RsmG (COG0357; EC 2.1.1.170): KDY119_RS00030 (WP_036955278.1, 246 aa)
- RmsH, 16S rRNA C1402 N4-methylase RsmH (COG0275; EC 2.1.1.199): KDY119_RS07420 (WP_153022133.1, 377 aa)
- RsmI, 16S rRNA C1402 (ribose-2'-O) methylase RsmI (COG0313; EC 2.1.1.198): KDY119_RS14220 (WP_051136411.1, 302 aa)
- RimM, 16S rRNA maturation factor RimM (COG0806): KDY119_RS06815 (WP_153022102.1, 186 aa)
- RsuA, 16S rRNA U516 or 23S rRNA U2605 pseudouridylate synthase RsuA (COG1187; EC 5.4.99.19): KDY119_RS08685 (WP_036950282.1, 238 aa)
- YbeY, 16S rRNA maturation RNase YbeY (COG0319): KDY119_RS10940 (WP_036949647.1, 150 aa)
Not found in this genome: IMP4 (COG2136), Nop10 (COG2260), Tsr3 (COG2042), GAR1 (COG3277), RlmE (COG0293)
